Ergothioneine biosynthesis in Streptomyces viridochromogenes DSM 40736

Class: Amino-acid biosynthesis. Proteins placed by automatic annotation (unreviewed entries).

Member: glutamate--cysteine ligase (EC 6.3.2.2). Genes: egtA (SSQG_06969, D9XA61)
  L-cysteine + L-glutamate + ATP = gamma-L-glutamyl-L-cysteine + ADP + phosphate + H(+) [RHEA:13285]
Member: L-histidine N(alpha)-methyltransferase (EC 2.1.1.44). Genes: egtD (SSQG_06966, D9XA58)
  L-histidine + 3 S-adenosyl-L-methionine = hercynine + 3 S-adenosyl-L-homocysteine + 3 H(+) [RHEA:38471]
Member: gamma-glutamyl hercynylcysteine S-oxide synthase (EC 1.14.99.50). Genes: egtB (SSQG_06968, D9XA60)
  gamma-L-glutamyl-L-cysteine + hercynine + O2 = gamma-L-glutamyl-hercynylcysteine S-oxide + H2O [RHEA:42672]
Member: gamma-glutamyl hercynylcysteine S-oxide hydrolase (EC 3.5.1.118). Genes: egtC (SSQG_06967, D9XA59)
  gamma-L-glutamyl-hercynylcysteine S-oxide + H2O = S-(hercyn-2-yl)-L-cysteine S-oxide + L-glutamate [RHEA:42684]
